pyrimidine deoxyribonucleotide phosphorylation

Organism: Capsella grandiflora
Source: CgrandifloraCyc enzyme list, placed on PMN pathways by enzyme name (computationally predicted pathway/genome database)

Reactions in order:
1. ATP + dCMP => ADP + dCDP (EC 2.7.4.25, 2.7.4.14, 2.7.4.13; RXN-7913)
   enzyme: dCMP kinase, encoded by Cagra.3924s0013, Cagra.3527s0033
2. ATP + dCDP => ADP + dCTP (EC 2.7.4.6; DCDPKIN-RXN)
   no enzyme is linked to this step in the database
3. ATP + dTMP => ADP + dTDP (EC 2.7.4.12, 2.7.4.13, 2.7.4.9; DTMPKI-RXN)
   enzyme: dTMP kinase, encoded by Cagra.1317s0070, Cagra.10348s0003
4. ATP + dTDP => ADP + dTTP (EC 2.7.4.6; DTDPKIN-RXN)
   no enzyme is linked to this step in the database

Genes (4): Cagra.3924s0013, Cagra.3527s0033, Cagra.1317s0070, Cagra.10348s0003

Identifier: PWY-7197
Pathway class: Metabolic Clusters; Pyrimidine Nucleotide Salvage
Part of: superpathway of pyrimidine deoxyribonucleoside salvage
Evidence in the reference record: experimental

Summary (from the reference record of this pathway):
General Background Deoxyribonucleotides are synthesised de novo at the diphosphate level through reduction of the 2’-hydroxyl group of the corresponding ribonucleotides (see pyrimidine deoxyribonucleotides de novo biosynthesis I). This reduction is mediated by the key enzyme ribonucleoside-diphosphate reductase. The de novo synthesis of ribonucleotides is very expensive, and organisms have adapted to salvage potential precursors from their environment. Since nucleotides can not be imported into the cell due to the negative charge of the phosphate groups, salvage is limited to free bases and nucleosides. Salvage is very important for many types of organisms and cells. It has been shown that in quiescent or terminally differentiated mammalian cells, resting in the G0 phase, ribonucleotide reductase is not produced due to a block during transcription and the cells rely on salvage for deoxyribonucleotides for DNA repair [PMID 3044582, 1696835]. Similarly, the salvage pathway is the sole provider of deoxyribonucleotides to be used in DNA repair or mitochondrial DNA replication in G1 cells. Studies with the plant Arabidopsis thaliana showed that uracil salvage is necessary for early development [PMID 19563437] and that uridine salvage plays a crucial role in photoassimilate allocation and partioning [PMID 21828290]. The deoxyribonucleosides enter through the cell membrane by facilitated diffusion via a low affinity, high capacity, non-concentrative nucleoside carrier protein with a wide specificity, possessed by almost all animal cells [PMID 3048401]. The next step in the salvage pathway is the phosphorylation of the nucleosides to monophosphates. Once phosphorylation occurs, the nucleotides are trapped intracellularly due to their negative charge. About This Pathway As shown in the pathway pyrimidine deoxyribonucleosides salvage, the deoxyribonucleosides are imported into the cell and phosphorylated by deoxyribonucleoside kinases at the 5' position. The monophosphates are then phosphorylated further to form the triphosphates that are required for DNA synthesis, as described in this pathway. dTMP is phosphorylated to the diphosphate form by a specific dTMP kinase (EC 2.7.4.9), while dCMP is phosphorylated in eukaryotes by the bifunctional UMP/CMP kinase (EC 2.7.4.14) and in prokaryotes by a dedicated (d)CMP kinase (EC 2.7.4.25). Both diphosphates, dUDP and dCDP, are phosphorylated to the triphosphate forms by the broad-substrate range nucleoside-diphosphate kinase (EC 2.7.4.6).
